Glycerol degradation via glycerol kinase pathway in Enterococcus phoeniculicola ATCC BAA-412

Class: Polyol metabolism. Proteins placed by automatic annotation (unreviewed entries).

Sub-pathway: sn-glycerol 3-phosphate from glycerol
Step 1 of 1: glycerol kinase (EC 2.7.1.30). Genes: glpK (UC3_02806, R3TLU7), glpK (UC3_01528, R3W9X7)
  glycerol + ATP = sn-glycerol 3-phosphate + ADP + H(+) [RHEA:21644]
